2-deoxy-D-ribose 1-phosphate degradation in Brasilonema sennae CENA114

Class: Carbohydrate degradation. Proteins placed by automatic annotation (unreviewed entries).

Sub-pathway: D-glyceraldehyde 3-phosphate and acetaldehyde from 2-deoxy-alpha-D-ribose 1-phosphate
Step 2 of 2: deoxyribose-phosphate aldolase (EC 4.1.2.4). Genes: deoC (DP114_23965, A0A856MH39)
  2-deoxy-D-ribose 5-phosphate = D-glyceraldehyde 3-phosphate + acetaldehyde [RHEA:12821]
